Bacterial cellulose biosynthesis in Brunnivagina elsteri CCALA 953

Class: Glycan metabolism. Proteins placed by automatic annotation (unreviewed entries).

Member: cellulose synthase (UDP-forming) (EC 2.4.1.12). Genes: bcsA (CK510_18710, A0A2A2TFN3)
  [(1->4)-beta-D-glucosyl](n) + UDP-alpha-D-glucose = [(1->4)-beta-D-glucosyl](n+1) + UDP + H(+) [RHEA:19929]
